Trehalose biosynthesis I

Organism: Daucus carota
Source: Plant Reactome R-DCA-1119516; GO: trehalose biosynthetic process (GO:0005992)

Inferred computationally, by protein orthology, from the curated rice pathway; names of forms and residue numbers follow that pathway's proteins.

Part of: Carbohydrate metabolism

Steps in order:

Step 1: alpha,alpha-trehalose-phosphate synthase (UDP-forming)
Inputs: G6P + UDP-Glc
Outputs: UDP + αα-T6P + H+
Compartment: cytosol
Enzyme or catalyst: alpha,alpha-trehalose-phosphate synthase (UDP-forming), alpha,alpha-trehalose-phosphate synthase (UDP-forming) activity (EC 2.4.1.15)
Where:
  G6P = alpha-D-glucose 6-phosphate(2-)
  UDP-Glc = UDP-alpha-D-glucose(2-)
  αα-T6P = alpha,alpha-trehalose 6-phosphate
  alpha,alpha-trehalose-phosphate synthase (UDP-forming) = any of LOC108202604, Homologues of trehalose-6-phosphate synthase (LOC_OS05G44210.1), Homologues of trehalose-6-phosphate synthase (LOC_OS09G20990.1), Homologues of trehalose-6-phosphate synthase (LOC_OS02G54820.1), DCAR_032009
  Homologues of trehalose-6-phosphate synthase (LOC_OS05G44210.1) = any of LOC108209420, LOC108222815, LOC108215895, LOC108224734, LOC108211133
  Homologues of trehalose-6-phosphate synthase (LOC_OS09G20990.1) = any of DCAR_032074, DCAR_032191, DCAR_031691, LOC108201726, DCAR_031684, DCAR_032071, DCAR_031685, DCAR_031689, DCAR_031688, DCAR_029796, DCAR_032373, DCAR_029321, DCAR_029152
  Homologues of trehalose-6-phosphate synthase (LOC_OS02G54820.1) = any of LOC108214751, LOC108222777
Leads to: step 2

Step 2: Trehalose-phosphatase
Inputs: αα-T6P + H2O
Outputs: alpha,alpha'-trehalose + Pi
Compartment: cytosol
Enzyme or catalyst: Homologues of trehalose-phosphatase (LOC_Os10g40550), trehalose-phosphatase activity (EC 3.1.3.12)
Where:
  Homologues of trehalose-phosphatase (LOC_Os10g40550) = any of LOC108215226, LOC108225322

Members (24): DCAR_029152, DCAR_029321, DCAR_029796, DCAR_031684, DCAR_031685, DCAR_031688, DCAR_031689, DCAR_031691, DCAR_032009, DCAR_032071, DCAR_032074, DCAR_032191, DCAR_032373, LOC108201726, LOC108202604, LOC108209420, LOC108211133, LOC108214751, LOC108215226, LOC108215895, LOC108222777, LOC108222815, LOC108224734, LOC108225322